Path2Models BMID000000141336: Other types of O-glycan biosynthesis
Organism: Ricinus communis
3 reactions and 3 genes.
The model assigns no subsystems; reactions are grouped by the KEGG pathway of their KEGG reaction, so a group may be only a fragment of its pathway. Arrows are two-way because the pipeline did not curate directions.

1. GDP-beta-L-fucose:polypeptide O-alpha-L-fucosyltransferase, EC 2.4.1.221
   GDP-beta-L-fucose(2-) + Protein serine ⇌ GDP(2-) + MNXM7901  (intracellular)
   Genes: LOC8273041

2. MNXR61099_i, EC 2.4.1.-
   UDP-D-glucose(2-) + MNXM7901 ⇌ MNXM13367 + UDP  (intracellular)
   Genes: LOC8277705

3. MNXR61094_i, EC 2.4.1.-
   UDP-N-acetyl-alpha-D-glucosamine(2-) + Protein serine ⇌ MNXM13377 + UDP  (intracellular)
   Genes: LOC8258679

Genes: LOC8277705, LOC8273041, LOC8258679